Pathway: Cysteine and methionine metabolism - Primulina huaijiensis
KEGG pathway phua00270
Organism: Primulina huaijiensis (Eukaryotes > Plants > Eudicots > African violet family)
The steps and any description are KEGG's general ones. This genome's genes are matched to them by orthology.
Only part of this genome's gene assignments is listed here.
Class: Metabolism > Amino acid metabolism

## Methionine salvage pathway (module M00034, complete in this genome)
(1) L-Methionine => S-Adenosyl-L-methionine. Orthophosphate + Diphosphate + S-Adenosyl-L-methionine <=> ATP + L-Methionine + H2O (R00177, EC 2.5.1.6). Catalysed by S-adenosylmethionine synthetase: 140959161, 140961312, 140962835, 140970097, 140971755, 140983797, 140985980, 140986148, 140987818, 140991546.
(2) S-Adenosyl-L-methionine => S-Adenosylmethioninamine. S-Adenosyl-L-methionine + H+ <=> S-Adenosylmethioninamine + CO2 (R00178, EC 4.1.1.50). Catalysed by S-adenosylmethionine decarboxylase: 140974409, 140976156, 140985021, 140988224.
(3) S-Adenosylmethioninamine => 5'-Methylthioadenosine. S-Adenosylmethioninamine + Putrescine <=> 5'-Methylthioadenosine + Spermidine (R01920, EC 2.5.1.16). Catalysed by spermidine synthase: 140969973, 140973766, 140983146, 140990248.
(4) 5'-Methylthioadenosine => 5-Methylthio-D-ribose. 5'-Methylthioadenosine + H2O <=> Adenine + 5-Methylthio-D-ribose (R01401, EC 3.2.2.16). Catalysed by 5'-methylthioadenosine nucleosidase: 140963592, 140969087.
(5) 5-Methylthio-D-ribose => S-Methyl-5-thio-D-ribose 1-phosphate. ATP + 5-Methylthio-D-ribose <=> ADP + S-Methyl-5-thio-D-ribose 1-phosphate (R04143, EC 2.7.1.100). Catalysed by 5-methylthioribose kinase: 140957008, 140973661.
(6) S-Methyl-5-thio-D-ribose 1-phosphate <=> S-Methyl-5-thio-D-ribulose 1-phosphate (R04420, EC 5.3.1.23). Catalysed by methylthioribose-1-phosphate isomerase: 140980603.
(7) S-Methyl-5-thio-D-ribulose 1-phosphate => 2,3-Diketo-5-methylthiopentyl-1-phosphate. S-Methyl-5-thio-D-ribulose 1-phosphate <=> 2,3-Diketo-5-methylthiopentyl-1-phosphate + H2O (R07392, EC 4.2.1.109). Catalysed by methylthioribulose 1-phosphate dehydratase / enolase-phosphatase E1: 140959839, 140976773.
(8) 2,3-Diketo-5-methylthiopentyl-1-phosphate => 2-Hydroxy-3-keto-5-methylthiopentenyl-1-phosphate. Reaction R07393.
(9) 2-Hydroxy-3-keto-5-methylthiopentenyl-1-phosphate => 1,2-Dihydroxy-5-(methylthio)pent-1-en-3-one. Reaction R07394.
- Alternative to steps 8-9: 2,3-Diketo-5-methylthiopentyl-1-phosphate => 1,2-Dihydroxy-5-(methylthio)pent-1-en-3-one. 2,3-Diketo-5-methylthiopentyl-1-phosphate + H2O <=> 1,2-Dihydroxy-5-(methylthio)pent-1-en-3-one + Orthophosphate (R07395, EC 3.1.3.77). Catalysed by methylthioribulose 1-phosphate dehydratase / enolase-phosphatase E1: 140959839, 140976773.
(10) 1,2-Dihydroxy-5-(methylthio)pent-1-en-3-one => 4-Methylthio-2-oxobutanoic acid. 1,2-Dihydroxy-5-(methylthio)pent-1-en-3-one + Oxygen <=> 4-Methylthio-2-oxobutanoic acid + Formate (R07364, EC 1.13.11.54). Catalysed by 1,2-dihydroxy-3-keto-5-methylthiopentene dioxygenase: 140958712, 140962896, 140970617.
(11) 4-Methylthio-2-oxobutanoic acid => L-Methionine. 4-Methylthio-2-oxobutanoic acid + L-Glutamate <=> L-Methionine + 2-Oxoglutarate (R07396, EC 2.6.1.5). Catalysed by tyrosine aminotransferase: 140988203, 140988743. Alternatively: L-Glutamine + 4-Methylthio-2-oxobutanoic acid <=> 2-Oxoglutaramate + L-Methionine (R12507, EC 2.6.1.117). Catalysed by L-glutamine---4-(methylsulfanyl)-2-oxobutanoate aminotransferase: 140961855, 140971628.

## Methionine biosynthesis, aspartate => homoserine => methionine (module M00017, complete in this genome)
(1) L-Aspartate => 4-Phospho-L-aspartate. ATP + L-Aspartate <=> ADP + 4-Phospho-L-aspartate (R00480, EC 2.7.2.4). Catalysed by aspartate kinase: 140970266; bifunctional aspartokinase / homoserine dehydrogenase 1: 140968741, 140970382.
(2) 4-Phospho-L-aspartate => L-Aspartate 4-semialdehyde. L-Aspartate 4-semialdehyde + Orthophosphate + NADP+ <=> 4-Phospho-L-aspartate + NADPH + H+ (R02291, EC 1.2.1.11). Catalysed by aspartate-semialdehyde dehydrogenase: 140975312.
(3) L-Aspartate 4-semialdehyde <=> L-Homoserine. L-Homoserine + NAD+ <=> L-Aspartate 4-semialdehyde + NADH + H+ (R01773, EC 1.1.1.3). Catalysed by bifunctional aspartokinase / homoserine dehydrogenase 1: 140968741, 140970382. Alternatively: L-Homoserine + NADP+ <=> L-Aspartate 4-semialdehyde + NADPH + H+ (R01775, EC 1.1.1.3). Catalysed by bifunctional aspartokinase / homoserine dehydrogenase 1: 140968741, 140970382.
(4) L-Homoserine <=> O-Succinyl-L-homoserine. Reaction R01777.
(5) O-Succinyl-L-homoserine => L-Cystathionine. Reaction R03260.
(6) From the product of step 3: L-Homoserine => O-Phospho-L-homoserine. ATP + L-Homoserine <=> ADP + O-Phospho-L-homoserine (R01771, EC 2.7.1.39). Catalysed by homoserine kinase: 140964892, 140975341.
(7) O-Phospho-L-homoserine => L-Cystathionine. O-Phospho-L-homoserine + L-Cysteine <=> L-Cystathionine + Orthophosphate (R13363, EC 2.5.1.160). Catalysed by plant cystathionine gamma-synthase: 140969136, 140974449.
(8) L-Cystathionine => L-Homocysteine. L-Cystathionine + H2O <=> L-Homocysteine + Ammonia + Pyruvate (R01286, EC 4.4.1.13). Catalysed by cysteine-S-conjugate beta-lyase: 140961788.
(9) L-Homocysteine => L-Methionine. 5-Methyltetrahydropteroyltri-L-glutamate + L-Homocysteine <=> Tetrahydropteroyltri-L-glutamate + L-Methionine (R04405, EC 2.1.1.14). Catalysed by 5-methyltetrahydropteroyltriglutamate--homocysteine methyltransferase: 140971523, 140985174, 140985198, 140991423.

## Ethylene biosynthesis, methionine => ethylene (module M00368, complete in this genome)
(1) L-Methionine => S-Adenosyl-L-methionine. Reaction R00177 (140959161, 140961312, 140962835, 140970097, 140971755, 140983797, 140985980, 140986148, 140987818, 140991546), as in step 1 of module M00034.
(2) S-Adenosyl-L-methionine => 1-Aminocyclopropane-1-carboxylate. S-Adenosyl-L-methionine <=> 1-Aminocyclopropane-1-carboxylate + 5'-Methylthioadenosine (R00179, EC 4.4.1.14). Catalysed by 1-aminocyclopropane-1-carboxylate synthase: 140961109, 140961335, 140963444, 140972363, 140977864, 140985803; 1-aminocyclopropane-1-carboxylate synthase 1/2/6: 140967991, 140968438, 140980423.
(3) 1-Aminocyclopropane-1-carboxylate => Ethylene. 1-Aminocyclopropane-1-carboxylate + Ascorbate + Oxygen <=> Ethylene + Cyanide ion + Dehydroascorbate + CO2 + 2 H2O (R07214, EC 1.14.17.4). Catalysed by aminocyclopropanecarboxylate oxidase: 140961707, 140961716, 140961874, 140961951, 140964735, 140980483, 140985158, 140987606.

## Cysteine biosynthesis, serine => cysteine (module M00021, complete in this genome)
(1) L-Serine <=> O-Acetyl-L-serine. L-Serine + Acetyl-CoA <=> O-Acetyl-L-serine + CoA (R00586, EC 2.3.1.30). Catalysed by serine O-acetyltransferase: 140961354, 140963560, 140965134, 140981391, 140987978.
(2) O-Acetyl-L-serine + Hydrogen sulfide => L-Cysteine. O-Acetyl-L-serine + Hydrogen sulfide <=> L-Cysteine + Acetate (R00897, EC 2.5.1.47). Catalysed by cysteine synthase: 140962190, 140981378, 140984546, 140987557; L-3-cyanoalanine synthase/ cysteine synthase: 140985187.

## Methionine degradation (module M00035, partly present)
(1) L-Methionine => S-Adenosyl-L-methionine. Reaction R00177 (140959161, 140961312, 140962835, 140970097, 140971755, 140983797, 140985980, 140986148, 140987818, 140991546), as in step 1 of module M00034.
(2) S-Adenosyl-L-methionine => S-Adenosyl-L-homocysteine. S-Adenosyl-L-methionine + DNA cytosine <=> S-Adenosyl-L-homocysteine + 5-Methylcytosine in DNA (R04858, EC 2.1.1.37). Catalysed by DNA (cytosine-5)-methyltransferase 1: 140959212.
(3) S-Adenosyl-L-homocysteine => L-Homocysteine. S-Adenosyl-L-homocysteine + H2O <=> Adenosine + L-Homocysteine (R00192, EC 3.13.2.1). Catalysed by adenosylhomocysteinase: 140966826, 140967614, 140978487.
(4) L-Serine + L-Homocysteine => L-Cystathionine. Reaction R01290.

## Further reactions
- L-Methionine => Methanethiol. L-Methionine + H2O <=> Methanethiol + Ammonia + 2-Oxobutanoate (R00654, EC 4.4.1.11). Catalysed by methionine-gamma-lyase: 140967164, 140968510.
- L-Methionine => 4-Methylthio-2-oxobutanoic acid. L-Methionine + Indolepyruvate <=> 4-Methylthio-2-oxobutanoic acid + L-Tryptophan (R12055, EC 2.6.1.-). Catalysed by aromatic aminotransferase: 140975773.
- 1,2-Dihydroxy-5-(methylthio)pent-1-en-3-one => 3-(Methylthio)propanoate. 1,2-Dihydroxy-5-(methylthio)pent-1-en-3-one + Oxygen <=> 3-(Methylthio)propanoate + Formate + CO (R07363, EC 1.13.11.53). Catalysed by 1,2-dihydroxy-3-keto-5-methylthiopentene dioxygenase: 140958712, 140962896, 140970617.
- L-Homocysteine => L-Methionine. S-Methyl-L-methionine + L-Homocysteine <=> 2 L-Methionine (R11063, EC 2.1.1.10). Catalysed by homocysteine S-methyltransferase: 140973383, 140980177, 140982285.
- 2-Oxobutanoate <=> (S)-2-Aminobutanoate. (S)-2-Aminobutanoate + 2-Oxoglutarate <=> 2-Oxobutanoate + L-Glutamate (R10991, EC 2.6.1.42). Catalysed by branched-chain amino acid aminotransferase: 140965416, 140974333, 140976249.
- (S)-2-Aminobutanoate => gamma-L-Glutamyl-L-2-aminobutyrate. ATP + L-Glutamate + (S)-2-Aminobutanoate <=> ADP + Orthophosphate + gamma-L-Glutamyl-L-2-aminobutyrate (R10993, EC 6.3.2.2). Catalysed by glutamate---cysteine ligase: 140982601, 140989853.
- gamma-L-Glutamyl-L-2-aminobutyrate => Ophthalmate. ATP + gamma-L-Glutamyl-L-2-aminobutyrate + Glycine <=> ADP + Orthophosphate + Ophthalmate (R10994, EC 6.3.2.3). Catalysed by glutathione synthase: 140966110.
- 2-Oxobutanoate <=> (S)-2-Aminobutanoate. L-Alanine + 2-Oxobutanoate <=> Pyruvate + (S)-2-Aminobutanoate (R10992, EC 2.6.1.44). Catalysed by alanine-glyoxylate transaminase / (R)-3-amino-2-methylpropionate-pyruvate transaminase: 140960478, 140964164, 140965528, 140987121.
- L-Cysteine <=> Pyruvate. L-Cysteine + H2O <=> Hydrogen sulfide + Pyruvate + Ammonia (R00782, EC 4.4.1.13, 4.4.1.28). Catalysed by cysteine-S-conjugate beta-lyase: 140961788; L-cysteine desulfhydrase: 140967299, 140968989, 140988640.
- 3-Sulfino-L-alanine => 3-Sulfinylpyruvate. 3-Sulfino-L-alanine + 2-Oxoglutarate <=> 3-Sulfinylpyruvate + L-Glutamate (R02619, EC 2.6.1.1). Catalysed by aspartate aminotransferase, chloroplastic: 140967048; aspartate aminotransferase, cytoplasmic: 140984823, 140987879; aspartate aminotransferase, mitochondrial: 140977728.
- Mercaptopyruvate => 3-Mercaptolactate. 3-Mercaptolactate + NAD+ <=> Mercaptopyruvate + NADH + H+ (R03104, EC 1.1.1.27). Catalysed by L-lactate dehydrogenase: 140978023, 140981808.
- Mercaptopyruvate => Pyruvate. Mercaptopyruvate + Thioredoxin <=> Hydrogen sulfide + Pyruvate + Thioredoxin disulfide (R03105, EC 2.8.1.2). Catalysed by thiosulfate/3-mercaptopyruvate sulfurtransferase: 140959066, 140976823.
- L-Cysteine <=> Mercaptopyruvate. L-Cysteine + 2-Oxoglutarate <=> Mercaptopyruvate + Glutamate (R00896, EC 2.6.1.1). Catalysed by aspartate aminotransferase, chloroplastic: 140967048; aspartate aminotransferase, cytoplasmic: 140984823, 140987879; aspartate aminotransferase, mitochondrial: 140977728.
- L-Cysteate <=> 3-Sulfopyruvate. L-Cysteate + 2-Oxoglutarate <=> 3-Sulfopyruvate + L-Glutamate (R02433, EC 2.6.1.1). Catalysed by aspartate aminotransferase, chloroplastic: 140967048; aspartate aminotransferase, cytoplasmic: 140984823, 140987879; aspartate aminotransferase, mitochondrial: 140977728.
- D-Cysteine => Pyruvate. D-Cysteine + H2O <=> Hydrogen sulfide + Ammonia + Pyruvate (R01874, EC 4.4.1.15). Catalysed by D-cysteine desulfhydrase: 140960108.
- L-Cystine => Thiocysteine. L-Cystine + H2O <=> Pyruvate + Ammonia + Thiocysteine (R02408, EC 4.4.1.13). Catalysed by cysteine-S-conjugate beta-lyase: 140961788.
- O-Phospho-L-serine <=> 3-Phosphonooxypyruvate. O-Phospho-L-serine + 2-Oxoglutarate <=> 3-Phosphonooxypyruvate + L-Glutamate (R04173, EC 2.6.1.52). Catalysed by phosphoserine aminotransferase: 140964955, 140975632.
- 3-Phosphonooxypyruvate <=> 3-Phospho-D-glycerate. 3-Phospho-D-glycerate + NAD+ <=> 3-Phosphonooxypyruvate + NADH + H+ (R01513, EC 1.1.1.95). Catalysed by D-3-phosphoglycerate dehydrogenase / 2-oxoglutarate reductase: 140966798, 140971532, 140986203, 140987102.
- O-Phospho-L-serine => L-Cysteine. O-Phospho-L-serine + Hydrogen sulfide <=> L-Cysteine + Orthophosphate (R07274, EC 2.5.1.47). Catalysed by cysteine synthase: 140962190, 140981378, 140984546, 140987557.
- (2R)-3-Sulfolactate <=> 3-Sulfopyruvate. (2R)-3-Sulfolactate + NAD+ <=> 3-Sulfopyruvate + NADH + H+ (R07136, EC 1.1.1.37). Catalysed by malate dehydrogenase: 140963345, 140966215, 140972015, 140978536; malate dehydrogenase: 140959464, 140959778, 140969708, 140972901, 140975559, 140985497, 140987538.

## Modules complete in this genome
- Cysteine biosynthesis, serine => cysteine (M00021)
- Ethylene biosynthesis, methionine => ethylene (M00368)
- Methionine salvage pathway (M00034)
- Methionine biosynthesis, aspartate => homoserine => methionine (M00017)
